MapMan bin: Coenzyme metabolism > coenzyme A biosynthesis > pantothenate kinase
Species: Musa acuminata
Database: MapMan bin assignment (PLAZA 5.0)
Identifier: 7.4.2
Parent bin: Coenzyme metabolism > coenzyme A biosynthesis

Genes assigned to this bin (2):
- Ma06_g10670
- Ma09_g27940
